One carbon pool by folate in Erwinia sp. (strain Ejp617)
Subsystem of Path2Models BMID000000142661, a genome-scale metabolic model of Erwinia sp. (strain Ejp617). It holds 26 reactions and 15 genes.
The model assigns no subsystems; reactions are grouped by the KEGG pathway of their KEGG reaction, so a group may be only a fragment of its pathway. Arrows are two-way because the pipeline did not curate directions.

reaction | equation | compartment | EC | gene rule | PMID
MNXR5095_i: 5,10-Methylenetetrahydrofolate:dUMP C-methyltransferase | (6R)-5,10-methylenetetrahydrofolate + dUMP <=> dTMP + dihydrofolate(2-) | intracellular | 2.1.1.45 | EJP617_18620 | -
MNXR14705_i: 5,6,7,8-tetrahydrofolate:NAD+ oxidoreductase | H(+) + NADH(2-) + dihydrofolate(2-) <=> (6S)-5,6,7,8-tetrahydrofolate + NAD(+) | intracellular | 1.5.1.3 | EJP617_03860 | -
MNXR14999_i: dihydrofolate:NAD+ oxidoreductase | H(+) + NADH(2-) + folate <=> dihydrofolate(2-) + NAD(+) | intracellular | 1.5.1.3 | EJP617_03860 | -
MNXR1561_i: 5,6,7,8-tetrahydrofolate:NADP+ oxidoreductase | H(+) + dihydrofolate(2-) + NADPH <=> NADP(+) + (6S)-5,6,7,8-tetrahydrofolate | intracellular | 1.5.1.3 | EJP617_03860 | -
MNXR2269_i: dihydrofolate:NADP+ oxidoreductase | H(+) + NADPH + folate <=> dihydrofolate(2-) + NADP(+) | intracellular | 1.5.1.3 | EJP617_03860 | -
MNXR3645_i: 5-methyltetrahydrofolate:NADP+ oxidoreductase | H(+) + (6R)-5,10-methylenetetrahydrofolate + NADPH <=> 5-methyltetrahydrofolate(2-) + NADP(+) | intracellular | 1.5.1.20, 1.7.99.5 | EJP617_13180 | -
MNXR3644_i: 5-methyltetrahydrofolate:NAD+ oxidoreductase | H(+) + NADH(2-) + (6R)-5,10-methylenetetrahydrofolate <=> 5-methyltetrahydrofolate(2-) + NAD(+) | intracellular | 1.5.1.20 | EJP617_13180 | -
MNXR3495_i: 5-Methyltetrahydrofolate:L-homocysteine S-methyltransferase | L-methionine zwitterion + (6S)-5,6,7,8-tetrahydrofolate <=> homocysteine zwitterion + 5-methyltetrahydrofolate(2-) | intracellular | 2.1.1.13, 2.1.1.14 | EJP617_14160 or EJP617_20730 | -
MNXR8683_i: 5-methyltetrahydrofolate:ferredoxin oxidoreductase | 2 H(+) + 2 reduced ferredoxin + (6R)-5,10-methylenetetrahydrofolate <=> 2 oxidized ferredoxin + 5-methyltetrahydrofolate(2-) | intracellular | 1.5.7.1 | EJP617_13180 | -
MNXR14706_i: 5,6,7,8-tetrahydrofolate:NAD+ oxidoreductase | 2 H(+) + 2 NADH(2-) + folate <=> (6S)-5,6,7,8-tetrahydrofolate + 2 NAD(+) | intracellular | 1.5.1.3 | EJP617_03860 | -
MNXR3643_i: 5,10-methylenetetrahydrofolate:NAD+ oxidoreductase | (6R)-5,10-methylenetetrahydrofolate + NAD(+) <=> NADH(2-) + (6R)-5,10-methenyltetrahydrofolate | intracellular | 1.5.1.15, 1.5.1.5 | EJP617_21830 | -
MNXR15637_i: R04326 | H2O + N(1)-(5-phospho-D-ribosyl)glycinamide(1-) + (6R)-5,10-methenyltetrahydrofolate <=> 2 H(+) + N(2)-formyl-N(1)-(5-phospho-D-ribosyl)glycinamide(2-) + (6S)-5,6,7,8-tetrahydrofolate | intracellular | 2.1.2.2 | EJP617_00050 or EJP617_31240 | -
MNXR2551_i: 10-Formyltetrahydrofolate:5'-phosphoribosylglycinamide formyltransferase | H(+) + N(2)-formyl-N(1)-(5-phospho-D-ribosyl)glycinamide(2-) + (6S)-5,6,7,8-tetrahydrofolate <=> 10-formyltetrahydrofolate(2-) + N(1)-(5-phospho-D-ribosyl)glycinamide(1-) | intracellular | 2.1.2.2 | EJP617_00050 or EJP617_31240 or EJP617_13650 | -
MNXR588_i: 10-Formyltetrahydrofolate:5'-phosphoribosyl-5-amino-4-imidazolecarboxamide formyltransferase | 10-formyltetrahydrofolate(2-) + 5-amino-1-(5-phospho-D-ribosyl)imidazole-4-carboxamide(2-) <=> 5-formamido-1-(5-phospho-D-ribosyl)imidazole-4-carboxamide(2-) + (6S)-5,6,7,8-tetrahydrofolate | intracellular | 2.1.2.3 | EJP617_13650 or EJP617_00050 or EJP617_31240 | -
MNXR2619_i: 5,10-Methylenetetrahydrofolate:glycine hydroxymethyltransferase | (6R)-5,10-methylenetetrahydrofolate + H2O + glycine <=> L-serine + (6S)-5,6,7,8-tetrahydrofolate | intracellular | 2.1.2.1 | EJP617_00670 or EJP617_17940 | -
MNXR55550_i: S-aminomethyldihydrolipoylprotein:(6S)-tetrahydrofolate aminomethyltransferase (ammonia-forming) | NH4(+) + dihydrolipoylprotein + (6R)-5,10-methylenetetrahydrofolate <=> (6S)-5,6,7,8-tetrahydrofolate + S(8)-aminomethyldihydrolipoylprotein | intracellular | 2.1.2.10 | EJP617_17940 or EJP617_00670 | -
MNXR2317_i: 10-Formyltetrahydrofolate amidohydrolase | H2O + 10-formyltetrahydrofolate(2-) <=> H(+) + formate + (6S)-5,6,7,8-tetrahydrofolate | intracellular | 3.5.1.10 | EJP617_30530 | -
MNXR2319_i: Formate:tetrahydrofolate ligase (ADP-forming) | ATP + formate + (6S)-5,6,7,8-tetrahydrofolate <=> 10-formyltetrahydrofolate(2-) + ADP + phosphate | intracellular | 3.5.4.9, 6.3.4.3 | EJP617_00050 or EJP617_13650 or EJP617_31240 | -
MNXR3641_i: 5,10-Methenyltetrahydrofolate 5-hydrolase (decyclizing) | H2O + (6R)-5,10-methenyltetrahydrofolate <=> H(+) + 10-formyltetrahydrofolate(2-) | intracellular | 3.5.4.9, 6.3.4.3 | EJP617_21830 | -
MNXR55425_i: 10-Formyltetrahydrofolate:L-methionyl-tRNA N-formyltransferase | (6S)-5,6,7,8-tetrahydrofolate + N-formylmethionyl-tRNA(fMet) <=> 10-formyltetrahydrofolate(2-) + Met-tRNA(Met) | intracellular | 2.1.2.9 | EJP617_08340 | -
MNXR14707_i: 5,6,7,8-tetrahydrofolate:NADP+ oxidoreductase | 2 H(+) + 2 NADPH + folate <=> 2 NADP(+) + (6S)-5,6,7,8-tetrahydrofolate | intracellular | 1.5.1.3 | EJP617_03860 | -
MNXR3642_i: 5,10-methylenetetrahydrofolate:NADP+ oxidoreductase | (6R)-5,10-methylenetetrahydrofolate + NADP(+) <=> (6R)-5,10-methenyltetrahydrofolate + NADPH | intracellular | 1.5.1.5 | EJP617_21830 | -
MNXR55443_i: 5-Formyltetrahydrofolate cyclo-ligase (ADP-forming) | H(+) + ATP + 5-Formyltetrahydrofolate <=> H(+) + (6R)-5,10-methenyltetrahydrofolate + ADP + phosphate | intracellular | 6.3.3.2 | EJP617_17870 | -
MNXR55428_i: S-Aminomethyldihydrolipoylprotein:(6S)-tetrahydrofolate aminomethyltransferase (ammonia-forming) | H2O + (6R)-5,10-methenyltetrahydrofolate <=> H(+) + 5-Formyltetrahydrofolate | intracellular | 2.1.2.10 | EJP617_17940 | -
MNXR32839_i: 5-Formiminotetrahydrofolate:L-glutamate N-formiminotransferase | L-glutamate + 5-formimidoyltetrahydrofolate(2-) <=> N-formimidoyl-L-glutamate(1-) + (6S)-5,6,7,8-tetrahydrofolate | intracellular | 2.1.2.5, 4.3.1.4 | EJP617_23770 | -
MNXR14750_i: 5,10-Methylenetetrahydrofolate:D-alanine 2-hydroxymethyltransferase | D-alanine zwitterion + (6R)-5,10-methylenetetrahydrofolate + H2O <=> 2-methylserine zwitterion + (6S)-5,6,7,8-tetrahydrofolate | intracellular | 2.1.2.7 | EJP617_00670 or EJP617_17940 | -